Organism: Helianthus annuus
Source: MapMan bin assignment (PLAZA 5.0)

Genes assigned to this bin (1):
- HanXRQChr07g0192681

MapMan bin: Vesicle trafficking > post-Golgi trafficking > clathrin coated vesicle (CCV) machinery > AP-5 cargo adaptor complex > medium subunit mu (AP5M)
Identifier: 22.3.1.6.3
Parent bin: Vesicle trafficking > post-Golgi trafficking > clathrin coated vesicle (CCV) machinery > AP-5 cargo adaptor complex
